Organism: Magnolia biondii
Source: MapMan bin assignment (PLAZA 5.0)

Genes assigned to this bin (1):
- MBI10_g16793_MAGBIO

MapMan bin: Coenzyme metabolism > FMN/FAD biosynthesis > riboflavin kinase
Identifier: 7.10.9
Parent bin: Coenzyme metabolism > FMN/FAD biosynthesis
